Biotin biosynthesis in Saccharomonospora piscinae

Class: Cofactor biosynthesis. Proteins placed by automatic annotation (unreviewed entries).

Sub-pathway: 7,8-diaminononanoate from 8-amino-7-oxononanoate (SAM route)
Step 1 of 1: adenosylmethionine--8-amino-7-oxononanoate transaminase (EC 2.6.1.62). Genes: bioA (B1813_20495, A0A1V8ZWZ0)
  (8S)-8-amino-7-oxononanoate + S-adenosyl-L-methionine = S-adenosyl-4-methylsulfanyl-2-oxobutanoate + (7R,8S)-7,8-diammoniononanoate [RHEA:16861]

Sub-pathway: biotin from 7,8-diaminononanoate
Step 1 of 2: dethiobiotin synthase (EC 6.3.3.3). Genes: bioD (B1813_20505, A0A1V8ZXR4)
  (7R,8S)-7,8-diammoniononanoate + CO2 + ATP = (4R,5S)-dethiobiotin + ADP + phosphate + 3 H(+) [RHEA:15805]
Step 2 of 2: biotin synthase (EC 2.8.1.6). Genes: bioB (B1813_20510, A0A1V8ZWT4)
  (4R,5S)-dethiobiotin + (sulfur carrier)-SH + 2 reduced [2Fe-2S]-[ferredoxin] + 2 S-adenosyl-L-methionine = (sulfur carrier)-H + biotin + 2 5'-deoxyadenosine + 2 L-methionine + 2 oxidized [2Fe-2S]-[ferredoxin] [RHEA:22060]
